Aminoacyl-tRNA biosynthesis - Seriola lalandi dorsalis (Yellowtail amberjack)
KEGG pathway slal00970
Organism: Seriola lalandi dorsalis (Yellowtail amberjack) (Eukaryotes > Animals > Fishes > other Teleostei)
Derived from the reference map by orthology, which does not show that the pathway is active here.
Class: Genetic Information Processing > Translation

Reactions:
L-Tyrosine => L-Tyrosyl-tRNA(Tyr). ATP + L-Tyrosine + tRNA(Tyr) <=> AMP + Diphosphate + L-Tyrosyl-tRNA(Tyr) (R02918, EC 6.1.1.1). Catalysed by tyrosyl-tRNA synthetase: yars2 (111650333), yars1 (111673273).
L-Alanine => L-Alanyl-tRNA. ATP + L-Alanine + tRNA(Ala) <=> AMP + Diphosphate + L-Alanyl-tRNA (R03038, EC 6.1.1.7). Catalysed by alanyl-tRNA synthetase: aars1 (111651581), aars2 (111670568).
L-Arginine => L-Arginyl-tRNA(Arg). ATP + L-Arginine + tRNA(Arg) <=> AMP + Diphosphate + L-Arginyl-tRNA(Arg) (R03646, EC 6.1.1.19). Catalysed by arginyl-tRNA synthetase: rars2 (111661477), rars1 (111664582).
L-Asparagine => L-Asparaginyl-tRNA(Asn). ATP + L-Asparagine + tRNA(Asn) <=> AMP + Diphosphate + L-Asparaginyl-tRNA(Asn) (R03648, EC 6.1.1.22). Catalysed by asparaginyl-tRNA synthetase: nars2 (111654757), nars1 (111659628).
L-Asparaginyl-tRNA(Asn) => L-Aspartyl-tRNA(Asn). L-Asparaginyl-tRNA(Asn) + L-Glutamate + Orthophosphate + ADP <=> L-Aspartyl-tRNA(Asn) + L-Glutamine + ATP + H2O (R04212, EC 6.3.5.6). Catalysed by aspartyl-tRNA(Asn)/glutamyl-tRNA(Gln) amidotransferase subunit A: qrsl1 (111645475); aspartyl-tRNA(Asn)/glutamyl-tRNA(Gln) amidotransferase subunit B: gatb (111655061); aspartyl-tRNA(Asn)/glutamyl-tRNA(Gln) amidotransferase subunit C: gatc (111660358).
L-Cysteine => L-Cysteinyl-tRNA(Cys). ATP + L-Cysteine + tRNA(Cys) <=> AMP + Diphosphate + L-Cysteinyl-tRNA(Cys) (R03650, EC 6.1.1.16). Catalysed by cysteinyl-tRNA synthetase: cars1 (111651669), cars2 (111670263).
L-Glutamine => Glutaminyl-tRNA. ATP + L-Glutamine + tRNA(Gln) <=> AMP + Diphosphate + Glutaminyl-tRNA (R03652, EC 6.1.1.18). Catalysed by glutaminyl-tRNA synthetase: qars1 (111667175).
Glutaminyl-tRNA => L-Glutamyl-tRNA(Gln). Glutaminyl-tRNA + L-Glutamate + Orthophosphate + ADP <=> L-Glutamyl-tRNA(Gln) + L-Glutamine + ATP + H2O (R03905, EC 6.3.5.7). Catalysed by aspartyl-tRNA(Asn)/glutamyl-tRNA(Gln) amidotransferase subunit A: qrsl1; aspartyl-tRNA(Asn)/glutamyl-tRNA(Gln) amidotransferase subunit B: gatb; aspartyl-tRNA(Asn)/glutamyl-tRNA(Gln) amidotransferase subunit C: gatc.
Glycine => Glycyl-tRNA(Gly). ATP + Glycine + tRNA(Gly) <=> AMP + Diphosphate + Glycyl-tRNA(Gly) (R03654, EC 6.1.1.14). Catalysed by glycyl-tRNA synthetase: 111656262, 111656265.
L-Histidine => L-Histidyl-tRNA(His). ATP + L-Histidine + tRNA(His) <=> AMP + Diphosphate + L-Histidyl-tRNA(His) (R03655, EC 6.1.1.21). Catalysed by histidyl-tRNA synthetase: hars (111663587).
L-Isoleucine => L-Isoleucyl-tRNA(Ile). ATP + L-Isoleucine + tRNA(Ile) <=> AMP + Diphosphate + L-Isoleucyl-tRNA(Ile) (R03656, EC 6.1.1.5). Catalysed by isoleucyl-tRNA synthetase: iars2 (111645472), iars1 (111670177).
L-Leucine => L-Leucyl-tRNA. ATP + L-Leucine + tRNA(Leu) <=> AMP + Diphosphate + L-Leucyl-tRNA (R03657, EC 6.1.1.4). Catalysed by leucyl-tRNA synthetase: lars2 (111665017), lars1b (111672099).
L-Lysine => L-Lysyl-tRNA. ATP + L-Lysine + tRNA(Lys) <=> AMP + Diphosphate + L-Lysyl-tRNA (R03658, EC 6.1.1.6). Catalysed by lysyl-tRNA synthetase, class II: kars1 (111658359).
L-Methionine => L-Methionyl-tRNA. ATP + L-Methionine + tRNA(Met) <=> AMP + Diphosphate + L-Methionyl-tRNA (R03659, EC 6.1.1.10). Catalysed by methionyl-tRNA synthetase: mars2 (111648178), mars1 (111659796).
L-Methionyl-tRNA + 10-Formyltetrahydrofolate <=> Tetrahydrofolate + N-Formylmethionyl-tRNA (R03940, EC 2.1.2.9). Catalysed by methionyl-tRNA formyltransferase: mtfmt (111672249).
L-Phenylalanine => L-Phenylalanyl-tRNA(Phe). ATP + L-Phenylalanine + tRNA(Phe) <=> AMP + Diphosphate + L-Phenylalanyl-tRNA(Phe) (R03660, EC 6.1.1.20). Catalysed by phenylalanyl-tRNA synthetase alpha chain: farsa (111662507), fars2 (111669103); phenylalanyl-tRNA synthetase beta chain: farsb (111671293).
L-Proline => L-Prolyl-tRNA(Pro). ATP + L-Proline + tRNA(Pro) <=> AMP + Diphosphate + L-Prolyl-tRNA(Pro) (R03661, EC 6.1.1.15). Catalysed by prolyl-tRNA synthetase: pars2 (111645356), 111671823, 111671831, 111673369, 111673375; bifunctional glutamyl/prolyl-tRNA synthetase: eprs1 (111672319).
L-Serine => L-Seryl-tRNA(Ser). ATP + L-Serine + tRNA(Ser) <=> AMP + Diphosphate + L-Seryl-tRNA(Ser) (R03662, EC 6.1.1.11). Catalysed by seryl-tRNA synthetase: sars1 (111653222), sars2 (111654231).
L-Threonine => L-Threonyl-tRNA(Thr). ATP + L-Threonine + tRNA(Thr) <=> AMP + Diphosphate + L-Threonyl-tRNA(Thr) (R03663, EC 6.1.1.3). Catalysed by threonyl-tRNA synthetase: tars1 (111644614), tars2 (111652166), tars3 (111672311).
L-Tryptophan => L-Tryptophanyl-tRNA(Trp). ATP + L-Tryptophan + tRNA(Trp) <=> AMP + Diphosphate + L-Tryptophanyl-tRNA(Trp) (R03664, EC 6.1.1.2). Catalysed by tryptophanyl-tRNA synthetase: wars1 (111649827), wars2 (111652097).
L-Valine => L-Valyl-tRNA(Val). ATP + L-Valine + tRNA(Val) <=> AMP + Diphosphate + L-Valyl-tRNA(Val) (R03665, EC 6.1.1.9). Catalysed by valyl-tRNA synthetase: vars2 (111645604), vars1 (111672473).
L-Aspartate => L-Aspartyl-tRNA(Asp). tRNA(Asp) + L-Aspartate + ATP <=> L-Aspartyl-tRNA(Asp) + Diphosphate + AMP (R05577, EC 6.1.1.12). Catalysed by aspartyl-tRNA synthetase: dars2 (111648372); aspartyl-tRNA synthetase: dars1 (111668763).
L-Glutamate => L-Glutamyl-tRNA(Glu). tRNA(Glu) + L-Glutamate + ATP <=> L-Glutamyl-tRNA(Glu) + Diphosphate + AMP (R05578, EC 6.1.1.17). Catalysed by glutamyl-tRNA synthetase: ears2 (111655540); bifunctional glutamyl/prolyl-tRNA synthetase: eprs1.
L-Serine => L-Seryl-tRNA(Sec). ATP + L-Serine + tRNA(Sec) <=> AMP + Diphosphate + L-Seryl-tRNA(Sec) (R08218, EC 6.1.1.11). Catalysed by seryl-tRNA synthetase: sars1, sars2.
L-Seryl-tRNA(Sec) => O-Phosphoseryl-tRNA(Sec). L-Seryl-tRNA(Sec) + ATP <=> O-Phosphoseryl-tRNA(Sec) + ADP (R08223, EC 2.7.1.164). Catalysed by O-phosphoseryl-tRNA(Sec) kinase: pstk (111660230).
O-Phosphoseryl-tRNA(Sec) => L-Selenocysteinyl-tRNA(Sec). O-Phosphoseryl-tRNA(Sec) + Selenophosphoric acid + H2O <=> L-Selenocysteinyl-tRNA(Sec) + 2 Orthophosphate (R08224, EC 2.9.1.2). Catalysed by O-phospho-L-seryl-tRNASec:L-selenocysteinyl-tRNA synthase: sepsecs (111649889).
